A KEGG organism pathway
Organism: Leptotrichia sp. oral taxon 498 (Prokaryotes > Bacteria > Fusobacteriota > Leptotrichia)
The steps and any description are KEGG's general ones. This genome's genes are matched to them by orthology.

Reaction sequence 1 (genes listed for only part of it)
Step 1: beta-D-Glucose 6-phosphate => D-Glucono-1,5-lactone 6-phosphate. Reaction R02736 or R10907. No gene is listed for this step.
Step 2: D-Glucono-1,5-lactone 6-phosphate => 6-Phospho-D-gluconate. Reaction R02035. No gene is listed for this step.
Step 3: 6-Phospho-D-gluconate => D-Ribulose 5-phosphate. Reaction R01528 or R10221. No gene is listed for this step.
Step 4: D-Ribulose 5-phosphate <=> D-Xylulose 5-phosphate (R01529, EC 5.1.3.1). Catalysed by ribulose-phosphate 3-epimerase: BCB68_04870.
Step 5: From the product of step 3: D-Ribulose 5-phosphate <=> D-Ribose 5-phosphate. D-Ribose 5-phosphate <=> D-Ribulose 5-phosphate (R01056, EC 5.3.1.6). Catalysed by ribose 5-phosphate isomerase B: BCB68_08725.
Step 6: D-Ribose 5-phosphate + D-Xylulose 5-phosphate <=> Sedoheptulose 7-phosphate + D-Glyceraldehyde 3-phosphate. Sedoheptulose 7-phosphate + D-Glyceraldehyde 3-phosphate <=> D-Ribose 5-phosphate + D-Xylulose 5-phosphate (R01641, EC 2.2.1.1). Catalysed by transketolase: BCB68_02280, BCB68_02285.
Step 7: Sedoheptulose 7-phosphate + D-Glyceraldehyde 3-phosphate <=> D-Erythrose 4-phosphate + D-Fructose 6-phosphate. Reaction R08575. No gene is listed for this step.
Step 8: D-Erythrose 4-phosphate + D-Xylulose 5-phosphate <=> D-Fructose 6-phosphate + D-Glyceraldehyde 3-phosphate. D-Fructose 6-phosphate + D-Glyceraldehyde 3-phosphate <=> D-Erythrose 4-phosphate + D-Xylulose 5-phosphate (R01067, EC 2.2.1.1). Catalysed by transketolase: BCB68_02280, BCB68_02285.
Step 9: D-Fructose 6-phosphate <=> alpha-D-Glucose 6-phosphate. alpha-D-Glucose 6-phosphate <=> D-Fructose 6-phosphate (R13199, EC 5.3.1.9). Catalysed by glucose-6-phosphate isomerase: BCB68_04385.
Step 10: alpha-D-Glucose 6-phosphate <=> beta-D-Glucose 6-phosphate (R02739, EC 5.3.1.9). Catalysed by glucose-6-phosphate isomerase: BCB68_04385.

Reaction sequence 2 (genes listed for only part of it)
Step 1: D-Ribulose 5-phosphate + Formaldehyde <=> D-arabino-Hex-3-ulose 6-phosphate. Reaction R05338. No gene is listed for this step.
Step 2: D-arabino-Hex-3-ulose 6-phosphate <=> D-Fructose 6-phosphate. Reaction R05339. No gene is listed for this step.
Step 3: D-Fructose 6-phosphate => D-Fructose 1,6-bisphosphate. ATP + D-Fructose 6-phosphate <=> ADP + D-Fructose 1,6-bisphosphate (R00756, EC 2.7.1.11). Catalysed by 6-phosphofructokinase 1: BCB68_09390.
Step 4: D-Fructose 1,6-bisphosphate <=> D-Glyceraldehyde 3-phosphate. D-Fructose 1,6-bisphosphate <=> Glycerone phosphate + D-Glyceraldehyde 3-phosphate (R01068, EC 4.1.2.13). Catalysed by fructose-bisphosphate aldolase, class I: BCB68_08405; fructose-bisphosphate aldolase, class II: BCB68_04750.

Further reactions
  D-Ribose 5-phosphate <=> 5-Phospho-alpha-D-ribose 1-diphosphate. ATP + D-Ribose 5-phosphate <=> AMP + 5-Phospho-alpha-D-ribose 1-diphosphate (R01049, EC 2.7.6.1). Catalysed by ribose-phosphate pyrophosphokinase: BCB68_03565, BCB68_03785.
  D-Glyceraldehyde 3-phosphate => 3-Phospho-D-glycerate. D-Glyceraldehyde 3-phosphate + NADP+ + H2O <=> 3-Phospho-D-glycerate + NADPH + H+ (R01058, EC 1.2.1.9). Catalysed by glyceraldehyde-3-phosphate dehydrogenase (NADP+): BCB68_02225.
  alpha-D-Glucose 6-phosphate <=> beta-D-Fructose 6-phosphate (R02740, EC 5.3.1.9). Catalysed by glucose-6-phosphate isomerase: BCB68_04385.
  alpha-D-Ribose 1-phosphate <=> D-Ribose 5-phosphate (R01057, EC 5.4.2.2, 5.4.2.7). Catalysed by phosphoglucomutase: BCB68_04680; phosphopentomutase: BCB68_06135.
  2-Deoxy-D-ribose 1-phosphate <=> 2-Deoxy-D-ribose 5-phosphate (R02749, EC 5.4.2.7). Catalysed by phosphopentomutase: BCB68_06135.
  2-Deoxy-D-ribose 5-phosphate <=> D-Glyceraldehyde 3-phosphate. 2-Deoxy-D-ribose 5-phosphate <=> D-Glyceraldehyde 3-phosphate + Acetaldehyde (R01066, EC 4.1.2.4). Catalysed by deoxyribose-phosphate aldolase: BCB68_05845.

This pathway is Pentose phosphate pathway - Leptotrichia sp. oral taxon 498.
KEGG pathway leq00030
Class: Metabolism > Carbohydrate metabolism

Modules complete in this genome
  PRPP biosynthesis, ribose-5P => PRPP (M00005)
